Pag.A15G000248.1.v3.1
Organism: Populus alba x Populus glandulosa

Receptors in cell-cell communication lists:
1. Pag.A01G001703.1.v3.1: listed by PlantPhoneDB; from orthologs
2. Pag.B01G001591.1.v3.1: listed by PlantPhoneDB; from orthologs